Cysteine degradation

Organism: Vigna unguiculata
Source: Plant Reactome R-VUN-1119612; GO: L-cysteine catabolic process (GO:0019448)

Inferred computationally, by protein orthology, from the curated rice pathway; names of forms and residue numbers follow that pathway's proteins.

Parent pathway: Amino acid catabolism

Steps (the source gives no order; links and order are inferred where one step's product is used by another):

Step 1: Formation of sulfite
Reaction: S-sulfanylglutathione + H2O + O2 => sulfite(2-) + GSH
Location: mitochondrial matrix
Catalysed by: Vigun05g172400.v1.2, sulfur dioxygenase activity (EC 1.13.11.18)
Where:
  GSH = glutathione
Followed by: step 2

Step 2: Conversion of sulfite to sulfate
Reaction: H2O + sulfite(2-) + O2 => H2O2 + SO4(2-)
Location: mitochondrial matrix
Catalysed by: Vigun04g080400.v1.2, sulfite oxidase activity (EC 1.8.3.1)
Where:
  SO4(2-) = sulfate

Step 3: Conversion of L-Cys to L-Ala
Reaction: a protein L-cysteine + L-Cys => L-Ala + a protein-S-sulfanylcysteine
Location: mitochondrial matrix
Catalysed by: Vigun02g154400.v1.2, cysteine desulfurase activity (EC 2.8.1.7)
Where:
  L-Cys = L-cysteine zwitterion
  L-Ala = L-alanine zwitterion

Step 4: Conversion of L-Cys to sulfide
Reaction: H2O + L-Cys => NH3 + S(2-) + PYR
Location: peroxisomal matrix
Catalysed by: Homologues of L-cysteine desulfhydrase 2, L-cysteine desulfhydrase activity (EC 4.4.1.1)
Where:
  S(2-) = sulfide(2-)
  PYR = pyruvate
  Homologues of L-cysteine desulfhydrase 2 = any of Vigun07g131000.v1.2, Vigun07g130400.v1.2, Vigun07g135700.v1.2, Vigun01g206600.v1.2

Step 5: Conversion of L-Cys to sulfide
Reaction: H2O + L-Cys => NH3 + PYR + S(2-)
Location: cytosol
Catalysed by: Homologues of L-cysteine desulfhydrase 1, L-cysteine desulfhydrase activity (EC 4.4.1.1)
Where:
  Homologues of L-cysteine desulfhydrase 1 = any of Vigun07g131000.v1.2, Vigun07g130400.v1.2, Vigun07g135700.v1.2, Vigun01g206600.v1.2

Step 6: Conversion of 3-mercaptopyruvate to pyruvate
Reaction: 3MPYR + HCN => HSCN + PYR
Location: mitochondrial matrix
Catalysed by: Vigun01g053800.v1.2 [cytosol], 3-mercaptopyruvate sulfurtransferase activity (EC 2.8.1.2)
Where:
  3MPYR = 3-mercaptopyruvate
  HCN = hydrogen cyanide
  HSCN = thiocyanate

Genes (8): Vigun01g053800.v1.2, Vigun01g206600.v1.2, Vigun02g154400.v1.2, Vigun04g080400.v1.2, Vigun05g172400.v1.2, Vigun07g130400.v1.2, Vigun07g131000.v1.2, Vigun07g135700.v1.2